GDP-alpha-D-mannose biosynthesis in Bifidobacterium myosotis

Class: Nucleotide-sugar biosynthesis. Proteins placed by automatic annotation (unreviewed entries).

Other members. Genes: BMYO_1188 (A0A261FKC3)
